UDP-N-acetyl-alpha-D-glucosamine biosynthesis in Streptomyces himalayensis subsp. aureolus

Class: Nucleotide-sugar biosynthesis. Proteins placed by automatic annotation (unreviewed entries).

Sub-pathway: UDP-N-acetyl-alpha-D-glucosamine from N-acetyl-alpha-D-glucosamine 1-phosphate
Step 1 of 1: UDP-N-acetylglucosamine diphosphorylase (EC 2.7.7.23); glucosamine-1-phosphate N-acetyltransferase (EC 2.3.1.157). Genes: glmU (H1V43_29265, A0A7W2D6B7)
  N-acetyl-alpha-D-glucosamine 1-phosphate + UTP + H(+) = UDP-N-acetyl-alpha-D-glucosamine + diphosphate [RHEA:13509]
  alpha-D-glucosamine 1-phosphate + acetyl-CoA = N-acetyl-alpha-D-glucosamine 1-phosphate + CoA + H(+) [RHEA:13725]
